O-Antigen nucleotide sugar biosynthesis - Dasypus novemcinctus (nine-banded armadillo)
KEGG pathway dnm00541
Organism: Dasypus novemcinctus (nine-banded armadillo) (Eukaryotes > Animals > Mammals > other Eutheria)
Derived from the reference map by orthology, which does not show that the pathway is active here.
Class: Metabolism > Glycan biosynthesis and metabolism

CMP-Neu5Ac/Neu5Gc biosynthesis, animals, UDP-GlcNAc => CMP-Neu5Ac => CMP-Neu5Gc (module M00955, complete in this genome):
1) UDP-N-acetyl-alpha-D-glucosamine => N-Acetyl-D-mannosamine. UDP-N-acetyl-alpha-D-glucosamine + H2O <=> N-Acetyl-D-mannosamine + UDP (R00414, EC 3.2.1.183). Catalysed by bifunctional UDP-N-acetylglucosamine 2-epimerase / N-acetylmannosamine kinase: GNE (101419183).
2) N-Acetyl-D-mannosamine => N-Acetyl-D-mannosamine 6-phosphate. ATP + N-Acetyl-D-mannosamine <=> ADP + N-Acetyl-D-mannosamine 6-phosphate (R02705, EC 2.7.1.60). Catalysed by bifunctional UDP-N-acetylglucosamine 2-epimerase / N-acetylmannosamine kinase: GNE.
3) N-Acetyl-D-mannosamine 6-phosphate <=> N-Acetylneuraminate 9-phosphate. N-Acetylneuraminate 9-phosphate + Orthophosphate <=> N-Acetyl-D-mannosamine 6-phosphate + Phosphoenolpyruvate + H2O (R04435, EC 2.5.1.56, 2.5.1.57). Catalysed by sialic acid synthase: NANS (101415935).
4) N-Acetylneuraminate 9-phosphate => N-Acetylneuraminate. N-Acetylneuraminate 9-phosphate + H2O <=> N-Acetylneuraminate + Orthophosphate (R01805, EC 3.1.3.29). Catalysed by N-acylneuraminate-9-phosphatase: NANP (101417938).
5) N-Acetylneuraminate <=> CMP-N-acetylneuraminate. CTP + N-Acetylneuraminate <=> Diphosphate + CMP-N-acetylneuraminate (R01117, EC 2.7.7.43). Catalysed by N-acylneuraminate/3-deoxy-D-glycero-D-galacto-nononate cytidylyltransferase: CMAS (101445069).
6) CMP-N-acetylneuraminate => CMP-N-glycoloylneuraminate. CMP-N-acetylneuraminate + 2 Ferrocytochrome b5 + Oxygen + 2 H+ <=> CMP-N-glycoloylneuraminate + 2 Ferricytochrome b5 + H2O (R01115, EC 1.14.18.2). Catalysed by CMP-N-acetylneuraminate monooxygenase: 101434737.

GDP-L-Fuc biosynthesis, GDP-Man => GDP-L-Fuc (module M01016, complete in this genome):
1) GDP-mannose => GDP-4-dehydro-6-deoxy-D-mannose. GDP-mannose <=> GDP-4-dehydro-6-deoxy-D-mannose + H2O (R00888, EC 4.2.1.47). Catalysed by GDPmannose 4,6-dehydratase: GMDS (101429721).
2) GDP-4-dehydro-6-deoxy-D-mannose => GDP-L-fucose. GDP-L-fucose + NADP+ <=> GDP-4-dehydro-6-deoxy-D-mannose + NADPH + H+ (R05692, EC 1.1.1.271). Catalysed by GDP-L-fucose synthase: TSTA3 (101413989).

Further reactions:
- UDP-glucose => UDP-glucuronate. UDP-glucose + H2O + 2 NAD+ <=> UDP-glucuronate + 2 NADH + 2 H+ (R00286, EC 1.1.1.22). Catalysed by UDPglucose 6-dehydrogenase: UGDH (101444555).
- dTDP-glucose => dTDP-4-oxo-6-deoxy-D-glucose. dTDP-glucose <=> dTDP-4-oxo-6-deoxy-D-glucose + H2O (R06513, EC 4.2.1.46). Catalysed by dTDP-glucose 4,6-dehydratase: TGDS (101444703).
- D-Mannose 6-phosphate => 3-Deoxy-D-glycero-D-galacto-non-2-ulopyranosonate 9-phosphate. Phosphoenolpyruvate + D-Mannose 6-phosphate + H2O <=> 3-Deoxy-D-glycero-D-galacto-non-2-ulopyranosonate 9-phosphate + Orthophosphate (R11439, EC 2.5.1.132). Catalysed by sialic acid synthase: NANS.
- 3-Deoxy-D-glycero-D-galacto-non-2-ulopyranosonate => CMP-3-deoxy-D-glycero-D-galacto-non-2-ulopyranosonate. CTP + 3-Deoxy-D-glycero-D-galacto-non-2-ulopyranosonate <=> Diphosphate + CMP-3-deoxy-D-glycero-D-galacto-non-2-ulopyranosonate (R11441, EC 2.7.7.92). Catalysed by N-acylneuraminate/3-deoxy-D-glycero-D-galacto-nononate cytidylyltransferase: CMAS.
- D-Mannose 1-phosphate <=> GDP-mannose. GTP + D-Mannose 1-phosphate <=> Diphosphate + GDP-mannose (R00885, EC 2.7.7.13). Catalysed by mannose-1-phosphate guanylyltransferase: GMPPA (101441038), GMPPB (101444035).
- Ferrocytochrome b5 + N-Acetylneuraminate => Ferricytochrome b5 + N-Glycoloyl-neuraminate. N-Acetylneuraminate + 2 Ferrocytochrome b5 + Oxygen + 2 H+ <=> N-Glycoloyl-neuraminate + 2 Ferricytochrome b5 + H2O (R01803, EC 1.14.18.2). Catalysed by CMP-N-acetylneuraminate monooxygenase: 101434737.
- N-Glycoloyl-neuraminate <=> CMP-N-glycoloylneuraminate. CTP + N-Glycoloyl-neuraminate <=> Diphosphate + CMP-N-glycoloylneuraminate (R04215, EC 2.7.7.43). Catalysed by N-acylneuraminate/3-deoxy-D-glycero-D-galacto-nononate cytidylyltransferase: CMAS.
- N-Acetylneuraminate => N-Acetyl-D-mannosamine. N-Acetylneuraminate <=> N-Acetyl-D-mannosamine + Pyruvate (R01811, EC 4.1.3.3). Catalysed by N-acetylneuraminate lyase: NPL (101444036).
- D-Glucose 1-phosphate <=> UDP-glucose. UTP + D-Glucose 1-phosphate <=> Diphosphate + UDP-glucose (R00289, EC 2.7.7.9). Catalysed by UTP--glucose-1-phosphate uridylyltransferase: UGP2 (101414547).
- N-Acetyl-alpha-D-glucosamine 1-phosphate => UDP-N-acetyl-alpha-D-glucosamine. UTP + N-Acetyl-alpha-D-glucosamine 1-phosphate <=> Diphosphate + UDP-N-acetyl-alpha-D-glucosamine (R00416, EC 2.7.7.23). Catalysed by UDP-N-acetylglucosamine/UDP-N-acetylgalactosamine diphosphorylase: UAP1 (101416005), UAP1L1 (101441063).

Modules complete in this genome:
- CMP-Neu5Ac/Neu5Gc biosynthesis, animals, UDP-GlcNAc => CMP-Neu5Ac => CMP-Neu5Gc (M00955)
- GDP-L-Fuc biosynthesis, GDP-Man => GDP-L-Fuc (M01016)
